Phosphonate and phosphinate metabolism - Pieris brassicae (large cabbage white)
KEGG pathway pbx00440
Organism: Pieris brassicae (large cabbage white) (Eukaryotes > Animals > Insects > Lepidoptera)
Derived from the reference map by orthology, which does not show that the pathway is active here.
Class: Metabolism > Metabolism of other amino acids

Reactions:
- 2-Aminoethylphosphonate => CMP-2-aminoethylphosphonate. CTP + 2-Aminoethylphosphonate <=> Diphosphate + CMP-2-aminoethylphosphonate (R04247, EC 2.7.7.14). Catalysed by ethanolamine-phosphate cytidylyltransferase: Pect (123715504).
- CMP-2-aminoethylphosphonate => Diacylglyceryl-2-aminoethylphosphonate. CMP-2-aminoethylphosphonate + 1,2-Diacyl-sn-glycerol <=> CMP + Diacylglyceryl-2-aminoethylphosphonate (R04920, EC 2.7.8.1). Catalysed by ethanolaminephosphotransferase: 123706764, 123714106, 123720720; choline/ethanolamine phosphotransferase: bbc (123711690).
- N-Trimethyl-2-aminoethylphosphonate => CMP-N-trimethyl-2-aminoethylphosphonate. CTP + N-Trimethyl-2-aminoethylphosphonate <=> Diphosphate + CMP-N-trimethyl-2-aminoethylphosphonate (R02590, EC 2.7.7.15). Catalysed by choline-phosphate cytidylyltransferase: 123717736.
- CMP-N-trimethyl-2-aminoethylphosphonate => Diacylglyceryl-N-trimethyl-2-aminoethylphosphonate. CMP-N-trimethyl-2-aminoethylphosphonate + 1,2-Diacyl-sn-glycerol <=> CMP + Diacylglyceryl-N-trimethyl-2-aminoethylphosphonate (R04922, EC 2.7.8.2). Catalysed by choline/ethanolamine phosphotransferase: bbc.
